model_VN_M9_vio-o2 (27410/group-assignment-2021-group_1_vibrio_natriegens_2021): Butanoate metabolism
Organism: Vibrio natriegens NBRC 15636 = ATCC 14048 = DSM 759
4 reactions and 4 genes.
The model file names no subsystems; reactions are grouped by the subsystem or pathway that their identifiers have in BiGG, VMH, KEGG or MetaCyc, so a group may be only a fragment of its pathway.

- NAD+ + R R 2 3 Butanediol ⇌ H+ + NADH + R Acetoin in the cytosol. R R  butanediol dehydrogenase (EC 1.1.1.4), encoded by WP_020334104.1.
- NAD+ + R Acetoin → H+ + NADH + Diacetyl in the cytosol. Acetoin dehydrogenase (EC 1.1.1.303), encoded by WP_020334472.1.
- NADP+ + R Acetoin → H+ + NADPH + Diacetyl in the cytosol. Acetoin dehydrogenase, encoded by WP_020334472.1.
- CO2 + H2O ⇌ H+ + Bicarbonate in the cytosol. HCO3 equilibration reaction (EC 4.2.1.1), encoded by WP_014232941.1 or WP_020333731.1 (can also be spontaneous).

Genes: WP_020334472.1, WP_020334104.1, WP_014232941.1, WP_020333731.1